MapMan bin: RNA biosynthesis > RNA polymerase II-dependent transcription > transcription initiation > TFIIh basal transcription factor complex > CAK kinase module
Species: Coffea canephora
Database: MapMan bin assignment (PLAZA 5.0)
Identifier: 15.3.3.5.2
Parent bin: RNA biosynthesis > RNA polymerase II-dependent transcription > transcription initiation > TFIIh basal transcription factor complex
Child terms with annotated genes: RNA biosynthesis > RNA polymerase II-dependent transcription > transcription initiation > TFIIh basal transcription factor complex > CAK kinase module > cyclin component (1); RNA biosynthesis > RNA polymerase II-dependent transcription > transcription initiation > TFIIh basal transcription factor complex > CAK kinase module > cyclin-dependent kinase component (1); RNA biosynthesis > RNA polymerase II-dependent transcription > transcription initiation > TFIIh basal transcription factor complex > CAK kinase module > scaffolding component TFB3 (1)

RNA biosynthesis > RNA polymerase II-dependent transcription > transcription initiation > TFIIh basal transcription factor complex > CAK kinase module > cyclin component (1):
- Cc02_g33260

RNA biosynthesis > RNA polymerase II-dependent transcription > transcription initiation > TFIIh basal transcription factor complex > CAK kinase module > cyclin-dependent kinase component (1):
- Cc04_g06700

RNA biosynthesis > RNA polymerase II-dependent transcription > transcription initiation > TFIIh basal transcription factor complex > CAK kinase module > scaffolding component TFB3 (1):
Cc00_g06610
